# Mismatch repair - Azotobacter chroococcum
KEGG pathway acx03430
Organism: Azotobacter chroococcum (Prokaryotes > Bacteria > other Gammaproteobacteria > Azotobacter)
Derived from the reference map by orthology, which does not show that the pathway is active here.
Class: Genetic Information Processing > Replication and repair

Genes:
  mutS (Achr_11710): DNA mismatch repair protein MutS [K03555]
  mutL (Achr_33680): DNA mismatch repair protein [K03572]
  uvrD (Achr_740): DNA-dependent helicase II [K03657; EC 5.6.2.4]
  Achr_e540: DNA helicase [K03657; EC 5.6.2.4]
  sbcB (Achr_11950): Exodeoxyribonuclease I [K01141; EC 3.1.11.1]
  xseA (Achr_10480): Exodeoxyribonuclease 7 large subunit [K03601; EC 3.1.11.6]
  xseB-1 (Achr_33320): Exodeoxyribonuclease 7 small subunit [K03602; EC 3.1.11.6]
  recJ (Achr_10870): Single-stranded-DNA-specific exonuclease RecJ [K07462; EC 3.1.-.-]
  Achr_34770: Single-stranded DNA-binding protein [K03111]
  Achr_e1050: Single-stranded DNA-binding protein [K03111]
  Achr_f1360: Single-stranded DNA-binding protein [K03111]
  dnaE (Achr_11530): DNA polymerase III subunit alpha [K02337; EC 2.7.7.7]
  dnaN (Achr_20): DNA polymerase III beta subunit, central domain [K02338; EC 2.7.7.7]
  dnaX (Achr_25090): DNA-directed DNA polymerase III, gamma and tau subunits [K02343; EC 2.7.7.7]
  holA (Achr_32640): DNA polymerase III subunit delta [K02340; EC 2.7.7.7]
  holB (Achr_27880): DNA polymerase III delta prime subunit [K02341; EC 2.7.7.7]
  dnaQ (Achr_18270): DNA polymerase III subunit epsilon [K02342; EC 2.7.7.7]
  Achr_5780: DNA polymerase III epsilon subunit-like 3'-5' exonuclease [K02342; EC 2.7.7.7]
  holC (Achr_30730): DNA polymerase III chi subunit, HolC [K02339; EC 2.7.7.7]
  ligA (Achr_25290): NAD-dependent DNA ligase LigA [K01972; EC 6.5.1.2]
  ligB (Achr_38150): NAD-dependent DNA ligase LigB [K01972; EC 6.5.1.2]
